Downstream signaling of activated FGFR4

Organism: Danio rerio
Source: Reactome R-DRE-5654716

Inferred computationally, by protein orthology, from the curated human pathway; names of forms and residue numbers follow that pathway's proteins.

Parent pathway: Signaling by FGFR4
Contains the pathways:
- SHC-mediated cascade:FGFR4
- FRS-mediated FGFR4 signaling
- Phospholipase C-mediated cascade; FGFR4
- PI-3K cascade:FGFR4

PMID: 15863030, 8752212, 15863038, 10377388

Genes (sub-pathways included) (24): fgf16, fgf17, fgf18a, fgf19, fgf1a, fgf2, fgf20a, fgf20b, fgf23, fgf4, fgf8a, fgfr4, frs2b, frs3, grb2a, grb2b, hrasb, klb, kras, nras, pik3ca, pik3r1, plcg1, sos1